Organism: Triticum turgidum

Inferred computationally, by protein orthology, from the curated rice pathway; names of forms and residue numbers follow that pathway's proteins.

Steps in order:

1. epsilon-ring hydroxylase
epsilon-carotene + O2 + hydrogen donor => epsilon,epsilon-carotene-3-diol + H2O + hydrogen acceptor
Location: cytosol
Enzyme or catalyst: Homologues of epsilon hydroxylase (LOC_OS10G39930.1)
Where:
  Homologues of epsilon hydroxylase (LOC_OS10G39930.1) = any of TRITD1Bv1G128420, TRITD1Av1G134470
Followed by: step 2

2. epsilon-ring hydroxylase
epsilon,epsilon-carotene-3-diol + O2 + hydrogen donor => lactucaxanthin + H2O + hydrogen acceptor
Location: cytosol
Enzyme or catalyst: Homologues of epsilon hydroxylase (LOC_OS10G39930.1)

Genes (2): TRITD1Av1G134470, TRITD1Bv1G128420

Pathway: Lactucaxanthin biosynthesis
Plant Reactome R-TTU-1119492; GO: xanthophyll biosynthetic process (GO:0016123)

Part of: Secondary metabolism